Pathway: Taurine and hypotaurine metabolism - Rhodococcus coprophilus
KEGG pathway rcr00430
Organism: Rhodococcus coprophilus (Prokaryotes > Bacteria > Actinomycetota > Rhodococcus)
Derived from the reference map by orthology, which does not show that the pathway is active here.
Class: Metabolism > Metabolism of other amino acids

Phosphate acetyltransferase-acetate kinase pathway, acetyl-CoA => acetate (module M00579, complete in this genome):
1) Acetyl-CoA <=> Acetyl phosphate. Acetyl-CoA + Orthophosphate <=> CoA + Acetyl phosphate (R00230, EC 2.3.1.8). Catalysed by phosphate acetyltransferase: pta (NCTC10994_03409).
2) Acetyl phosphate <=> Acetate. ATP + Acetate <=> ADP + Acetyl phosphate (R00315, EC 2.7.2.1). Catalysed by acetate kinase: askA (NCTC10994_03410).

Further reactions:
* L-Cysteate => Taurine. L-Cysteate <=> Taurine + CO2 (R01682, EC 4.1.1.15). Catalysed by glutamate decarboxylase: gadB (NCTC10994_03190).
* L-Glutamate => 2-Oxoglutarate. L-Glutamate + NAD+ + H2O <=> 2-Oxoglutarate + Ammonia + NADH + H+ (R00243, EC 1.4.1.2). Catalysed by glutamate dehydrogenase: gdhB_1 (NCTC10994_01092).
* Taurine => 5-L-Glutamyl-taurine. (5-L-Glutamyl)-peptide + Taurine <=> Peptide + 5-L-Glutamyl-taurine (R01687, EC 2.3.2.2). Catalysed by gamma-glutamyltranspeptidase / glutathione hydrolase: ywrD (NCTC10994_02342), ggt (NCTC10994_03680).
* 3-Sulfino-L-alanine => Hypotaurine. 3-Sulfino-L-alanine <=> Hypotaurine + CO2 (R02466, EC 4.1.1.15). Catalysed by glutamate decarboxylase: gadB.

Modules complete in this genome:
* Phosphate acetyltransferase-acetate kinase pathway, acetyl-CoA => acetate (M00579)
